Starch and sucrose metabolism - Nannocystis punicea
KEGG pathway nann00500
Organism: Nannocystis punicea (Prokaryotes > Bacteria > Myxococcota > Nannocystis)
Projected from a reference pathway through KEGG orthologs, so not all of it need apply to this organism.
Class: Metabolism > Carbohydrate metabolism

Trehalose biosynthesis, D-glucose-1P => trehalose (module M00565, complete in this genome)
(1) D-Glucose 1-phosphate => ADP-glucose. ATP + D-Glucose 1-phosphate <=> Diphosphate + ADP-glucose (R00948, EC 2.7.7.27). Catalysed by glucose-1-phosphate adenylyltransferase: glgC (O0S08_42015).
(2) ADP-glucose => Amylose. ADP-glucose + Amylose <=> ADP + Amylose (R02421, EC 2.4.1.21). Catalysed by starch synthase: glgA (O0S08_42020).
(3) Amylose <=> Starch (R02110, EC 2.4.1.18). Catalysed by 1,4-alpha-glucan branching enzyme: glgB (O0S08_25990).
(4) Starch => Maltodextrin. Starch + n H2O <=> (n+1) Maltodextrin (R11261, EC 3.2.1.68). Catalysed by isoamylase: glgX (O0S08_25995), glgX (O0S08_30955).
(5) Maltodextrin <=> 1-alpha-D-[(1->4)-alpha-D-Glucosyl](n-1)-alpha-D-glucopyranoside (R01824, EC 5.4.99.15). Catalysed by (1->4)-alpha-D-glucan 1-alpha-D-glucosylmutase: treY (O0S08_30945).
(6) 1-alpha-D-[(1->4)-alpha-D-Glucosyl](n-1)-alpha-D-glucopyranoside => alpha,alpha-Trehalose. 1-alpha-D-[(1->4)-alpha-D-Glucosyl](n-1)-alpha-D-glucopyranoside + H2O <=> alpha,alpha-Trehalose + Maltodextrin (R11256, EC 3.2.1.141). Catalysed by maltooligosyltrehalose trehalohydrolase: treZ (O0S08_30950).

Further reactions
Starch => D-Glucose 1-phosphate. Starch + Orthophosphate <=> Amylose + D-Glucose 1-phosphate (R02111, EC 2.4.1.1). Catalysed by glycogen phosphorylase: glgP (O0S08_21340).
D-Glucose 1-phosphate => CDP-glucose. CTP + D-Glucose 1-phosphate <=> Diphosphate + CDP-glucose (R00956, EC 2.7.7.33). Catalysed by glucose-1-phosphate cytidylyltransferase: rfbF (O0S08_38530).
D-Glucose => D-Glucose 6-phosphate. ATP + D-Glucose <=> ADP + D-Glucose 6-phosphate (R00299, EC 2.7.1.2). Catalysed by glucokinase: O0S08_22855.
D-Glucose 6-phosphate <=> D-Fructose 6-phosphate (R00771, EC 5.3.1.9). Catalysed by glucose-6-phosphate isomerase: O0S08_18800.
UDP-glucose + D-Glucose 6-phosphate => alpha,alpha'-Trehalose 6-phosphate. UDP-glucose + alpha-D-Glucose 6-phosphate <=> UDP + alpha,alpha'-Trehalose 6-phosphate (R02737, EC 2.4.1.15). Catalysed by trehalose 6-phosphate synthase/phosphatase: O0S08_02325.
alpha,alpha'-Trehalose 6-phosphate => alpha,alpha-Trehalose. alpha,alpha'-Trehalose 6-phosphate + H2O <=> alpha,alpha-Trehalose + Orthophosphate (R02778, EC 3.1.3.12). Catalysed by trehalose 6-phosphate synthase/phosphatase: O0S08_02325.
alpha-Maltose 1-phosphate => Amylose. alpha-Maltose 1-phosphate + Amylose(n) <=> Orthophosphate + Amylose(n+2) (R09994, EC 2.4.99.16). Catalysed by starch synthase (maltosyl-transferring): O0S08_02330.

Modules complete in this genome
Trehalose biosynthesis, D-glucose-1P => trehalose (M00565)
Glycogen biosynthesis, glucose-1P => glycogen/starch (M00854)
